# OB08G26810 targets

Organism: Oryza brachyantha
Source: PlantRegMap
Method: promoter motif matches that lie in conserved elements or pass the FunTFBS conservation filter

Targets with a functional binding site (FunTFBS) (6):
OB06G14670, OB02G17610, OB02G41750, EPlOBRG00000001587, OB08G13710, OB04G23660

Targets with a motif in a conserved element (65):
OB03G34380, OB12G18090, OB05G34470, OB08G27270, OB02G21870, OB01G38510, OB07G26850, OB01G45870, OB11G14310, OB06G11170, OB05G25690, OB01G23970, OB01G34050, OB01G31790, OB04G28270, OB04G26910, OB01G14420, OB12G20530, OB02G18360, OB01G19030, OB05G34190, OB01G31210, OB11G21950, OB05G29400, OB01G30040,
OB03G20600, OB04G21760, OB04G33710, OB08G14230, EPlOBRG00000000585, OB03G17890, OB01G22770, OB03G39790, OB09G20740, OB01G32720, OB05G27360, OB02G28300, OB06G32370, OB04G21800, OB01G41000, EPlOBRG00000001020, OB05G23510, OB07G16300, OB05G17880, OB02G43940, OB06G35890, OB03G31580, OB07G13890, OB04G26310, OB02G22020,
OB02G22010, OB09G19730, OB11G15380, OB06G35360, EPlOBRG00000000829, OB04G19520, OB02G33480, OB12G24270, OB01G29050, OB02G28310, OB07G27290, OB05G30000, OB06G19720, OB11G19630, OB10G12370
